KDO(2)-lipid A biosynthesis in Solimicrobium silvestre

Class: Glycolipid biosynthesis. Proteins placed by automatic annotation (unreviewed entries).

Other members. Genes: acpP (S2091_3131, A0A2S9GWW6)
